Organism: Chenopodium quinoa
Source: MapMan bin assignment (MapMan store resource 546)

Genes assigned to this bin (4):
aur62024508-ra, aur62030540-ra, aur62037249-ra, aur62026095-ra

MapMan bin: Lipid metabolism > glycerolipid metabolism > glycerolipid degradation > glycerol metabolism > NAD-dependent glycerol-3-phosphate dehydrogenase
Identifier: 5.2.10.3.3
Parent bin: Lipid metabolism > glycerolipid metabolism > glycerolipid degradation > glycerol metabolism
